# Protein biosynthesis > ribosome biogenesis > large ribosomal subunit (LSU) > LSU proteome > component RPL32

Organism: Oryza sativa ssp. japonica
Source: MapMan bin assignment (PLAZA 5.0)

Genes assigned to this bin (3):
- LOC4347487 (60S ribosomal protein L32-1)
- LOC4347488 (large ribosomal subunit protein eL32z)
- LOC9268508 (large ribosomal subunit protein eL32z)

Identifier: 17.1.2.1.33
Parent bin: Protein biosynthesis > ribosome biogenesis > large ribosomal subunit (LSU) > LSU proteome
